Pathway: Alanine, aspartate and glutamate metabolism - Dyella caseinilytica
KEGG pathway dcs00250
Organism: Dyella caseinilytica (Prokaryotes > Bacteria > other Gammaproteobacteria > Dyella)
The steps and any description are KEGG's general ones. This genome's genes are matched to them by orthology.
Class: Metabolism > Amino acid metabolism

GABA (gamma-Aminobutyrate) shunt (module M00027, partly present)
1. L-Glutamate => 4-Aminobutanoate. Reaction R00261. No gene is listed for this step.
2. 4-Aminobutanoate <=> Succinate semialdehyde. 4-Aminobutanoate + 2-Oxoglutarate <=> Succinate semialdehyde + L-Glutamate (R01648, EC 2.6.1.19). Catalysed by 4-aminobutyrate aminotransferase / (S)-3-amino-2-methylpropionate transaminase / 5-aminovalerate transaminase: ISN74_04295.
3. Succinate semialdehyde => Succinate. Succinate semialdehyde + NAD+ + H2O <=> Succinate + NADH + H+ (R00713, EC 1.2.1.16). Catalysed by succinate-semialdehyde dehydrogenase / glutarate-semialdehyde dehydrogenase: ISN74_16135. Alternatively: Succinate semialdehyde + NADP+ + H2O <=> Succinate + NADPH + H+ (R00714, EC 1.2.1.16, 1.2.1.79). Catalysed by succinate-semialdehyde dehydrogenase / glutarate-semialdehyde dehydrogenase: ISN74_16135.

Further reactions
* L-Glutamate <=> Ammonia + 2-Oxoglutarate. L-Glutamate + NAD+ + H2O <=> 2-Oxoglutarate + Ammonia + NADH + H+ (R00243, EC 1.4.1.2). Catalysed by glutamate dehydrogenase: ISN74_12505.
* L-Glutamate <=> Ammonia + 2-Oxoglutarate. L-Glutamate + NADP+ + H2O <=> 2-Oxoglutarate + Ammonia + NADPH + H+ (R00248, EC 1.4.1.13). Catalysed by glutamate synthase (NADPH) large chain: gltB (ISN74_01405); glutamate synthase (NADPH) small chain: ISN74_01410.
* L-Glutamine + 2-Oxoglutarate => L-Glutamate. 2 L-Glutamate + NADP+ <=> L-Glutamine + 2-Oxoglutarate + NADPH + H+ (R00114, EC 1.4.1.13). Catalysed by glutamate synthase (NADPH) large chain: gltB; glutamate synthase (NADPH) small chain: ISN74_01410.
* L-Glutamate => L-Glutamine. ATP + L-Glutamate + Ammonia <=> ADP + Orthophosphate + L-Glutamine (R00253, EC 6.3.1.2). Catalysed by glutamine synthetase: glnA (ISN74_20240).
* L-Glutamine => Ammonia + L-Glutamate. L-Glutamine + H2O <=> L-Glutamate + Ammonia (R00256, EC 6.3.5.5). Catalysed by carbamoyl-phosphate synthase large subunit: carB (ISN74_08870); carbamoyl-phosphate synthase small subunit: carA (ISN74_08865).
* L-Glutamine => Carbamoyl phosphate. 2 ATP + L-Glutamine + HCO3- + H2O <=> 2 ADP + Orthophosphate + L-Glutamate + Carbamoyl phosphate (R00575, EC 6.3.5.5). Catalysed by carbamoyl-phosphate synthase large subunit: carB; carbamoyl-phosphate synthase small subunit: carA.
* 2-Oxoglutaramate => 2-Oxoglutarate. 2-Oxoglutaramate + H2O <=> 2-Oxoglutarate + Ammonia (R00269, EC 3.5.1.3). Catalysed by omega-amidase: ISN74_07210.
* L-Glutamine => D-Glucosamine 6-phosphate. L-Glutamine + D-Fructose 6-phosphate <=> L-Glutamate + D-Glucosamine 6-phosphate (R00768, EC 2.6.1.16). Catalysed by glutamine---fructose-6-phosphate transaminase (isomerizing): glmS (ISN74_17040), ISN74_18870, glmS (ISN74_19560).
* L-Glutamine => 5-Phosphoribosylamine. 5-Phosphoribosylamine + Diphosphate + L-Glutamate <=> L-Glutamine + 5-Phospho-alpha-D-ribose 1-diphosphate + H2O (R01072, EC 2.4.2.14). Catalysed by amidophosphoribosyltransferase: purF (ISN74_11265).
* (S)-1-Pyrroline-5-carboxylate <=> L-Glutamate. (S)-1-Pyrroline-5-carboxylate + NAD+ + 2 H2O <=> L-Glutamate + NADH + H+ (R00707, EC 1.2.1.88). Catalysed by RHH-type transcriptional regulator, proline utilization regulon repressor / proline dehydrogenase / delta 1-pyrroline-5-carboxylate dehydrogenase: putA (ISN74_01235).
* (S)-1-Pyrroline-5-carboxylate <=> L-Glutamate. (S)-1-Pyrroline-5-carboxylate + NADP+ + 2 H2O <=> L-Glutamate + NADPH + H+ (R00708, EC 1.2.1.88). Catalysed by RHH-type transcriptional regulator, proline utilization regulon repressor / proline dehydrogenase / delta 1-pyrroline-5-carboxylate dehydrogenase: putA.
* L-Alanine <=> Pyruvate. L-Alanine + 2-Oxoglutarate <=> Pyruvate + L-Glutamate (R00258, EC 2.6.1.2). Catalysed by alanine-synthesizing transaminase: ISN74_17345.
* Pyruvate => L-Alanine. L-Alanine + NAD+ + H2O <=> Pyruvate + Ammonia + NADH + H+ (R00396, EC 1.4.1.1). Catalysed by alanine dehydrogenase: ald (ISN74_04525).
* 2-Oxosuccinamate => Oxaloacetate. 2-Oxosuccinamate + H2O <=> Oxaloacetate + Ammonia (R00348, EC 3.5.1.3). Catalysed by omega-amidase: ISN74_07210.
* L-Aspartate <=> Oxaloacetate. L-Aspartate + 2-Oxoglutarate <=> Oxaloacetate + L-Glutamate (R00355, EC 2.6.1.1). Catalysed by aspartate aminotransferase: ISN74_06045.
* L-Aspartate => L-Alanine. L-Aspartate <=> L-Alanine + CO2 (R00397, EC 4.1.1.12). Catalysed by aspartate 4-decarboxylase: ISN74_02670.
* L-Asparagine => L-Aspartate. L-Asparagine + H2O <=> L-Aspartate + Ammonia (R00485, EC 3.5.1.1). Catalysed by L-asparaginase: ISN74_02665, ISN74_14635; L-asparaginase / beta-aspartyl-peptidase: ISN74_03980.
* L-Aspartate <=> L-Asparagine. ATP + L-Aspartate + L-Glutamine + H2O <=> AMP + Diphosphate + L-Asparagine + L-Glutamate (R00578, EC 6.3.5.4). Catalysed by asparagine synthase (glutamine-hydrolysing): asnB (ISN74_08160), ISN74_09725, asnB (ISN74_16385), asnB (ISN74_19505).
* L-Aspartate => N6-(1,2-Dicarboxyethyl)-AMP. GTP + IMP + L-Aspartate <=> GDP + Orthophosphate + N6-(1,2-Dicarboxyethyl)-AMP (R01135, EC 6.3.4.4). Catalysed by adenylosuccinate synthase: ISN74_12780.
* N6-(1,2-Dicarboxyethyl)-AMP => Fumarate. N6-(1,2-Dicarboxyethyl)-AMP <=> Fumarate + AMP (R01083, EC 4.3.2.2). Catalysed by adenylosuccinate lyase: purB (ISN74_07130).
* L-Aspartate => N-Carbamoyl-L-aspartate. Carbamoyl phosphate + L-Aspartate <=> Orthophosphate + N-Carbamoyl-L-aspartate (R01397, EC 2.1.3.2). Catalysed by aspartate carbamoyltransferase catalytic subunit: ISN74_03825.
* L-Aspartate => N-(L-Arginino)succinate. ATP + L-Citrulline + L-Aspartate <=> AMP + Diphosphate + N-(L-Arginino)succinate (R01954, EC 6.3.4.5). Catalysed by argininosuccinate synthase: ISN74_04880.
* N-(L-Arginino)succinate => Fumarate. N-(L-Arginino)succinate <=> Fumarate + L-Arginine (R01086, EC 4.3.2.1). Catalysed by argininosuccinate lyase: argH (ISN74_04900).
